Cobalamine/B12 biosynthesis in Aminobacter aminovorans KCTC 2477

Genome GCF_001605015.1 (Alphaproteobacteria); 20 of 24 orthologous groups present.

- CysG, Uroporphyrinogen-III C-methyltransferase (COG0007; EC 2.1.1.107): AA2016_RS01355 (WP_067965779.1, 483 aa), AA2016_RS14490 (WP_067960668.1, 261 aa), AA2016_RS35485 (WP_083948892.1, 362 aa)
  uroporphyrinogen III + 2 S-adenosyl-L-methionine = precorrin-2 + 2 S-adenosyl-L-homocysteine + H(+)
- CobF, Precorrin-2 methylase (COG2243; EC 2.1.1.130): AA2016_RS00945 (WP_067954758.1, 252 aa), AA2016_RS14525 (WP_067960683.1, 250 aa)
  precorrin-2 + S-adenosyl-L-methionine = precorrin-3A + S-adenosyl-L-homocysteine + H(+)
- CobJ, Precorrin-3B methylase (COG1010; EC 2.1.1.131): AA2016_RS14520 (WP_067960681.1, 254 aa)
  precorrin-3B + S-adenosyl-L-methionine = precorrin-4 + S-adenosyl-L-homocysteine + 3 H(+)
- CobM, Precorrin-4 methylase (COG2875; EC 2.1.1.133;EC 2.1.1.271): AA2016_RS14500 (WP_067960670.1, 254 aa)
  precorrin-4 + S-adenosyl-L-methionine = precorrin-5 + S-adenosyl-L-homocysteine; Co-precorrin-4 + S-adenosyl-L-methionine = Co-precorrin-5A + S-adenosyl-L-homocysteine + H(+)
- CobK, Precorrin-6x reductase (COG2099; EC 1.3.1.54): AA2016_RS14515 (WP_067966351.1, 255 aa)
  precorrin-6B + NADP(+) = precorrin-6A + NADPH + 2 H(+)
- CobL, Precorrin-6B methylase 1 (COG2241; EC 2.1.1.132): AA2016_RS14510 (WP_067960677.1, 410 aa)
  precorrin-6B + 2 S-adenosyl-L-methionine = precorrin-8X + 2 S-adenosyl-L-homocysteine + CO2 + 3 H(+)
- CobL, Precorrin-6B methylase 2 (COG2242; EC 2.1.1.132): AA2016_RS14510 (WP_067960677.1, 410 aa)
  precorrin-6B + 2 S-adenosyl-L-methionine = precorrin-8X + 2 S-adenosyl-L-homocysteine + CO2 + 3 H(+)
- CobH, Precorrin-8X methylmutase CbiC/CobH (COG2082; EC 5.4.99.61): AA2016_RS14530 (WP_067960685.1, 210 aa)
  precorrin-8X + 3 H(+) = hydrogenobyrinate
- CobB, Cobyrinic acid a,c-diamide synthase (COG1797; EC 6.3.5.9;EC6.3.5.11): AA2016_RS14485 (WP_067960665.1, 437 aa)
  hydrogenobyrinate + 2 L-glutamine + 2 ATP + 2 H2O = hydrogenobyrinate a,c-diamide + 2 L-glutamate + 2 ADP + 2 phosphate + 2 H(+); cob(II)yrinate + 2 L-glutamine + 2 ATP + 2 H2O = cob(II)yrinate a,c diamide + 2 L-glutamate + 2 ADP + 2 phosphate + 2 H(+)
- CobN, Cobalamin biosynthesis protein CobN, Mg-chelatase (COG1429; EC 6.6.1.2): AA2016_RS14540 (WP_067960693.1, 1144 aa)
  hydrogenobyrinate a,c-diamide + Co(2+) + ATP + H2O = cob(II)yrinate a,c diamide + ADP + phosphate + 5 H(+)
- CobT2, Cobalamin biosynthesis cobaltochelatase CobT subunit (COG4547; EC 6.6.1.2): AA2016_RS08515 (WP_067957587.1, 632 aa)
  hydrogenobyrinate a,c-diamide + Co(2+) + ATP + H2O = cob(II)yrinate a,c diamide + ADP + phosphate + 5 H(+)
- BtuR, ATP:corrinoid adenosyltransferase (COG2109; EC 2.5.1.17): AA2016_RS14750 (WP_067960818.1, 205 aa)
  (1) 2 cob(II)alamin + reduced [electron-transfer flavoprotein] + 2 ATP = 2 adenosylcob(III)alamin + 2 triphosphate + oxidized [electron-transfer flavoprotein] + 3 H(+). (2) 2 cob(II)yrinate a,c diamide + reduced [electron-transfer flavoprotein] + 2 ATP = 2 adenosylcob(III)yrinate a,c-diamide + 2 triphosphate + oxidized [electron-transfer flavoprotein] + 3 H(+)
- PduO, Cob(II)alamin adenosyltransferase (COG2096; EC 2.5.1.17): AA2016_RS08775 (WP_067957709.1, 193 aa)
  (1) 2 cob(II)alamin + reduced [electron-transfer flavoprotein] + 2 ATP = 2 adenosylcob(III)alamin + 2 triphosphate + oxidized [electron-transfer flavoprotein] + 3 H(+). (2) 2 cob(II)yrinate a,c diamide + reduced [electron-transfer flavoprotein] + 2 ATP = 2 adenosylcob(III)yrinate a,c-diamide + 2 triphosphate + oxidized [electron-transfer flavoprotein] + 3 H(+)
- CobQ, Cobyric acid synthase (COG1492; EC 6.3.5.10): AA2016_RS15165 (WP_067961039.1, 489 aa)
  adenosylcob(III)yrinate a,c-diamide + 4 L-glutamine + 4 ATP + 4 H2O = adenosylcob(III)yrate + 4 L-glutamate + 4 ADP + 4 phosphate + 4 H(+)
- CbiB, Cobalamin biosynthesis protein CobD/CbiB (COG1270; EC 6.3.1.10): AA2016_RS14755 (WP_067960822.1, 321 aa)
  (1) (R)-1-aminopropan-2-yl phosphate + adenosylcob(III)yrate + ATP = adenosylcob(III)inamide phosphate + ADP + phosphate + H(+). (2) (R)-1-aminopropan-2-ol + adenosylcob(III)yrate + ATP = adenosylcob(III)inamide + ADP + phosphate + H(+)
- CobU, Adenosyl cobinamide kinase/adenosyl cobinamide phosphate guanylyltransferase (COG2087; EC 2.7.7.62;EC 2.7.1.156): AA2016_RS14745 (WP_157097066.1, 169 aa)
  adenosylcob(III)inamide phosphate + GTP + H(+) = adenosylcob(III)inamide-GDP + diphosphate; (1) adenosylcob(III)inamide + GTP = adenosylcob(III)inamide phosphate + GDP + H(+). (2) adenosylcob(III)inamide + ATP = adenosylcob(III)inamide phosphate + ADP + H(+)
- CobS, Cobalamin synthase CobS (adenosylcobinamide-GDP ribazoletransferase) (COG0368; EC 2.7.8.26): AA2016_RS14480 (WP_067960663.1, 251 aa)
  (1) alpha-ribazole + adenosylcob(III)inamide-GDP = adenosylcob(III)alamin + GMP + H(+). (2) alpha-ribazole 5'-phosphate + adenosylcob(III)inamide-GDP = adenosylcob(III)alamin 5'-phosphate + GMP + H(+)
- CbiG, Cobalt-precorrin 5A hydrolase (COG2073; EC 3.7.1.12): AA2016_RS14505 (WP_067960673.1, 128 aa)
  Co-precorrin-5A + H2O = Co-precorrin-5B + acetaldehyde + H(+)
- CbiD, Cobalt-precorrin-5B methyltransferase (COG1903; EC 2.1.1.195): AA2016_RS14495 (WP_246790248.1, 371 aa)
  Co-precorrin-5B + S-adenosyl-L-methionine = Co-precorrin-6A + S-adenosyl-L-homocysteine
- CobT, NaMN:DMB phosphoribosyltransferase (COG2038; EC 2.4.2.21): AA2016_RS14475 (WP_067960660.1, 336 aa), AA2016_RS15485 (WP_067961200.1, 331 aa)
  5,6-dimethylbenzimidazole + nicotinate beta-D-ribonucleotide = alpha-ribazole 5'-phosphate + nicotinate + H(+)
Not found in this genome: CobY (COG2266), CbiK (COG4822), SirB (COG2138), CbiZ (COG1865)
